Phospholipid metabolism in Prunus avium

Class: Lipid metabolism. Proteins placed by automatic annotation (unreviewed entries).

Other members. Genes: LOC110766839 (A0A6P5TFJ7)
